Pentose phosphate pathway in Desulfoluna spongiiphila

Class: Carbohydrate degradation. Proteins placed by automatic annotation (unreviewed entries).

Sub-pathway: D-glyceraldehyde 3-phosphate and beta-D-fructose 6-phosphate from D-ribose 5-phosphate and D-xylulose 5-phosphate (non-oxidative stage)
Step 2 of 3: transaldolase (EC 2.2.1.2). Genes: tal (SAMN05216233_1207, A0A1G5IH92)
  D-sedoheptulose 7-phosphate + D-glyceraldehyde 3-phosphate = D-erythrose 4-phosphate + beta-D-fructose 6-phosphate [RHEA:17053]
